N(7)-methylguanine-tRNA biosynthesis in Bifidobacterium callitrichidarum

Class: tRNA modification. Proteins placed by automatic annotation (unreviewed entries).

Member: tRNA (guanine(46)-N(7))-methyltransferase (EC 2.1.1.33). Genes: trmB (DF196_10520, A0A2U2N3M3)
  guanosine(46) in tRNA + S-adenosyl-L-methionine = N(7)-methylguanosine(46) in tRNA + S-adenosyl-L-homocysteine [RHEA:42708]
